Phenylacetate degradation in Roseivivax halotolerans

Class: Aromatic compound metabolism. Proteins placed by automatic annotation (unreviewed entries).

Member: phenylacetate--CoA ligase (EC 6.2.1.30). Genes: SAMN05421853_108197 (A0A1I5ZAQ7)
  2-phenylacetate + ATP + CoA = phenylacetyl-CoA + AMP + diphosphate [RHEA:20956]
